FAD biosynthesis in Prochlorococcus marinus str. MIT 9301

Class: Cofactor biosynthesis. Proteins placed by automatic annotation (unreviewed entries).

Sub-pathway: FAD from FMN
Step 1 of 1: FAD synthase (EC 2.7.7.2); riboflavin kinase (EC 2.7.1.26). Genes: ribF (P9301_14581, A3PEA6)
  FMN + ATP + H(+) = FAD + diphosphate [RHEA:17237]
  riboflavin + ATP = FMN + ADP + H(+) [RHEA:14357]
